# DNA damage response > DNA-protein crosslink (DPC) repair

Organism: Gossypium hirsutum
Source: MapMan bin assignment (PLAZA 5.0)

DNA damage response > DNA-protein crosslink (DPC) repair > tyrosyl-DNA phosphodiesterase (TDP1) (2):
- Gohir.A10G015200
- Gohir.D10G015200

DNA damage response > DNA-protein crosslink (DPC) repair > protein component peptidase (WSS1a) (5):
- Gohir.A04G002900
- Gohir.A04G133100
- Gohir.A06G044200
- Gohir.D06G176332
- Gohir.D13G137300

Identifier: 14.10
Parent bin: DNA damage response
Child terms with annotated genes: DNA damage response > DNA-protein crosslink (DPC) repair > tyrosyl-DNA phosphodiesterase (TDP1) (2); DNA damage response > DNA-protein crosslink (DPC) repair > protein component peptidase (WSS1a) (5)
